16bestgem Undaria pinnatifida: mevalonate pathway II (archaea)
Organism: Undaria pinnatifida
6 reactions and 20 genes.

reaction | equation | compartment | EC | gene rule | PMID
1.1.1.34-RXN: (R)-Mevalonate:NADP+ oxidoreductase (CoA acylating) | 2 NADP+ + coenzyme A + (R)-mevalonate ⇌ 2 H+ + 2 NADPH + (S)-3-hydroxy-3-methylglutaryl-CoA | cytosol | - | (UNPIN1682CG0010 and UNPIN0797CG0050) or (UNPIN0005CG0030) or (UNPIN2844CG0020 and UNPIN0797CG0060 and UNPIN1682CG0010 and UNPIN0797CG0050) or (UNPIN2844CG0020) or (UNPIN0797CG0060 and UNPIN1682CG0010 and UNPIN0797CG0050) or (UNPIN1682CG0010 and UNPIN0797CG0050 and UNPIN0005CG0030 and UNPIN2844CG0020 and UNPIN0797CG0060) or (UNPIN0797CG0030) | -
HYDROXYMETHYLGLUTARYL-COA-SYNTHASE-RXN: (S)-3-Hydroxy-3-methylglutaryl-CoA acetoacetyl-CoA-lyase | acetoacetyl-CoA + H2O + acetyl-CoA ⇌ H+ + coenzyme A + (S)-3-hydroxy-3-methylglutaryl-CoA | cytosol | - | (UNPIN0001CG1290) or (UNPIN0140CG0040 and UNPIN0511CG0060) or (UNPIN0511CG0060) or (UNPIN0140CG0040) | -
ACETYL-COA-ACETYLTRANSFER-RXN: Acetyl-CoA:acetyl-CoA C-acetyltransferase | 2 acetyl-CoA ⇌ acetoacetyl-CoA + coenzyme A | cytosol | - | (UNPIN0409CG0130) or (UNPIN0992CG0020) or (UNPIN0037CG0320) or (UNPIN1207CG0010) or (UNPIN0820CG0050) or (UNPIN0088CG0420) | -
MEVALONATE-KINASE-RXN: ATP:(R)-mevalonate 5-phosphotransferase | (R)-mevalonate + ATP ⇌ H+ + (R)-5-phosphomevalonate + ADP | cytosol | - | UNPIN2521CG0010 and UNPIN0270CG0060 | -
RXN-10068: ATP:isopentenyl phosphate phosphotransferase | 3-methylbut-3-en-1-yl phosphate + ATP ⇌ 3-methylbut-3-en-1-yl diphosphate + ADP | cytosol | - | UNPIN0222CG0050 | -
IPPISOM-RXN: Isopentenyl-diphosphate delta3-delta2-isomerase | 3-methylbut-3-en-1-yl diphosphate ⇌ prenyl diphosphate | cytosol | - | (UNPIN0007CG0270) or (UNPIN0888CG0030) | -

Genes: UNPIN1682CG0010, UNPIN0797CG0050, UNPIN0005CG0030, UNPIN2844CG0020, UNPIN0797CG0060, UNPIN0797CG0030, UNPIN0409CG0130, UNPIN0992CG0020, UNPIN0037CG0320, UNPIN1207CG0010, UNPIN0820CG0050, UNPIN0088CG0420, UNPIN0001CG1290, UNPIN0140CG0040, UNPIN0511CG0060, UNPIN0007CG0270, UNPIN0888CG0030, UNPIN2521CG0010, UNPIN0270CG0060, UNPIN0222CG0050